Phosphatidylethanolamine biosynthesis in Microcaecilia unicolor

Class: Phospholipid metabolism. Proteins placed by automatic annotation (unreviewed entries).

Sub-pathway: phosphatidylethanolamine from CDP-diacylglycerol
Step 2 of 2: phosphatidylserine decarboxylase (EC 4.1.1.65). Genes: LOC115474697 (A0A6P7YN40), PISD (A0A6P7Z294)
  a 1,2-diacyl-sn-glycero-3-phospho-L-serine + H(+) = a 1,2-diacyl-sn-glycero-3-phosphoethanolamine + CO2 [RHEA:20828]

Not placed at a step:
Other members. Genes: PCYT2 (A0A6P7Y0B1)
